Reactions with no subsystem in unclassified Ruminococcus (metagenomic species pangenome msp_0451) (part 2 of 2)
Subsystem of Gut microbiome atlas model msp_0451, a genome-scale metabolic model of unclassified Ruminococcus (metagenomic species pangenome msp_0451). It holds 436 reactions.

210. murein D,D-endopeptidase (murein5px4p) (periplasm)
   H2O + two disacharide linked murein units, pentapeptide crosslinked tetrapeptide (A2pm->D-ala) (middle of chain) ⇌ two linked disacharide pentapeptide and tetrapeptide murein units (uncrosslinked, middle of chain)  (cytosol)

211. 5'-ribonucleotide phosphohydrolase, EC 3.1.3.5
   H2O + 5'-Ribonucleotide → Phosphate + H+ + Ribonucleoside  (cytosol)

212. FACOAL140(ISO), EC 6.2.1.3
   ATP + CoA + H+ + fa1 → PPi + AMP + fa1coa  (cytosol)

213. FACOAL150(anteiso), EC 6.2.1.3
   ATP + CoA + H+ + fa4 → PPi + AMP + fa4coa  (cytosol)

214. FACOAL150(ISO), EC 6.2.1.3
   ATP + CoA + H+ + fa3 → PPi + AMP + fa3coa  (cytosol)

215. FACOAL160(ISO), EC 6.2.1.3
   ATP + CoA + H+ + fa6 → PPi + AMP + fa6coa  (cytosol)

216. FACOAL170(anteiso), EC 6.2.1.3
   ATP + CoA + H+ + fa12 → PPi + AMP + fa12coa  (cytosol)

217. FACOAL170(ISO), EC 6.2.1.3
   ATP + CoA + H+ + fa11 → PPi + AMP + fa11coa  (cytosol)

218. cysteine synthase (Thiosulfate), EC 4.2.99.8, 2.5.1.47, 2.5.1.49
   H2S2O3 + O-Acetyl-L-serine + trdrd → Acetate + Sulfite + L-Cysteine + trdox  (cytosol)

219. Hydrogen-sulfide:ferredoxin oxidoreductase, EC 1.8.7.1
   7 H+ + Sulfite + 3 Reducedferredoxin → 3 H2O + H2S + 3 Oxidizedferredoxin  (cytosol)

220. Reduced ferredoxin:H+ oxidoreductase, EC 1.12.7.2
   2 Oxidizedferredoxin + H2 → 2 H+ + 2 Reducedferredoxin  (cytosol)

221. L-Glutamate:ferredoxin oxidoreductase (transaminating), EC 1.4.7.1
   2 L-Glutamate + Oxidizedferredoxin ⇌ 2-Oxoglutarate + L-Glutamine + 2 H+ + Reducedferredoxin  (cytosol)

222. 4-Hydroxy-L-glutamate:2-oxoglutarate aminotransferase, EC 2.6.1.23, 2.6.1.1
   2-Oxoglutarate + 4-Hydroxy-L-glutamate ⇌ L-Glutamate + 4-Hydroxy-2-oxoglutarate  (cytosol)

223. 10-Formyltetrahydrofolate:L-glutamate ligase (ADP-forming), EC 6.3.2.12, 6.3.2.17
   ATP + L-Glutamate + 10-Formyltetrahydrofolate → ADP + Phosphate + H+ + 10-Formyl-THF-L-glutamate  (cytosol)

224. 10-Formyltetrahydrofolyl L-glutamate:L-glutamate gamma-ligase, EC 6.3.2.17
   ATP + L-Glutamate + 10-Formyl-THF-L-glutamate → ADP + Phosphate + H+ + 10-Formyl-THF-polyglutamate  (cytosol)

225. Oxalosuccinate:NADP+ oxidoreductase (decarboxylating), EC 1.1.1.42
   NADPH + CO2 + 2-Oxoglutarate → NADP + 2 H+ + Oxalosuccinate  (cytosol)

226. 2-oxoglutarate synthase (rev), EC 1.2.7.3
   CO2 + H+ + Succinyl-CoA + Reducedferredoxin ⇌ CoA + 2-Oxoglutarate + Oxidizedferredoxin  (cytosol)

227. rxn11732, EC 1.1.1.95
   NADH + 2-Oxoglutarate + H+ → NAD + 2-Hydroxyglutarate  (cytosol)

228. Ferredoxin:NADP+ oxidoreductase, EC 1.18.1.2
   NADP + H+ + Reducedferredoxin ⇌ NADPH + Oxidizedferredoxin  (cytosol)

229. Hydrogen-sulfide:ferredoxin oxidoreductase, EC 1.8.7.1
   3 H2O + Selenide + 6 Oxidizedferredoxin ⇌ 6 H+ + Selenite + 6 Reducedferredoxin  (cytosol)

230. AMP,sulfite:(acceptor) oxidoreductase, EC 1.8.99.2
   AMP + Cytochrome c3+ + Selenite → 2 H+ + Cytochrome c2+ + Adenylylselenate  (cytosol)

231. Ferrocytochrome-c:hydrogen-peroxide oxidoreductase, EC 1.11.1.5
   H2O2 + 2 H+ + 2 Cytochrome c2+ → 2 H2O + 2 Cytochrome c3+  (cytosol)

232. AMP,sulfite:(acceptor) oxidoreductase, EC 1.8.99.2
   2 Cytochrome c2+ + Adenylylselenate → AMP + 2 Cytochrome c3+ + Selenite  (cytosol)

233. ATP:adenylylsulfate 3'-phosphotransferase, EC 2.7.1.25
   ATP + Adenylylselenate ⇌ ADP + H+ + 3'-Phosphoadenylylselenate  (cytosol)

234. 3-(indol-3-yl)pyruvate:ferredoxin oxidoreductase, EC 1.2.7.8
   CO2 + H+ + S-2-(Indol-3-yl)acetyl-CoA + Reducedferredoxin → CoA + Indolepyruvate + Oxidizedferredoxin  (cytosol)

235. Acyl-CoA hydrolase, EC 3.1.2.18, 3.1.2.19, 3.1.2.20
   H2O + Acyl-CoA → CoA + Carboxylic acid + H+  (cytosol)

236. Secondary_alcohol:NAD+ oxidoreductase, EC 1.1.1.1
   NADH + H+ + Ketone → NAD + Secondary alcohol  (cytosol)

237. Orthophosphoric-monoester phosphohydrolase (alkaline optimum), EC 3.1.3.1, 3.1.3.2
   H2O + Phosphate monoester → Phosphate + Alcohol + H+  (cytosol)

238. Dethiobiotin:sulfur sulfurtransferase, EC 2.8.1.6
   2 S-Adenosyl-L-methionine + S + Dethiobiotin → 2 L-Methionine + BIOT + 2 5'-Deoxyadenosine  (cytosol)

239. Formate acetyltransferase-glycine, EC 1.97.1.4
   S-Adenosyl-L-methionine + Dihydroflavodoxin + [Formate C-acetyltransferase]-glycine ⇌ L-Methionine + 5'-Deoxyadenosine + Flavodoxin semiquinone + [Formate C-acetyltransferase]-glycin-2-yl radical  (cytosol)

240. L-Histidinal:NAD+ oxidoreductase, EC 1.1.1.23
   2 NADH + H+ + L-Histidine → H2O + 2 NAD + L-Histidinal  (cytosol)

241. 2-Lysophosphatidylcholine acylhydrolase, EC 3.1.1.5
   2 H2O + Lecithin → 2 Carboxylic acid + 2 H+ + Glycerophosphocholine  (cytosol)

242. (S)-2-Hydroxy-acid:oxygen 2-oxidoreductase, EC 1.1.3.15
   O2 + (S)-2-Hydroxyacid → H2O2 + 2-Oxo acid  (cytosol)

243. rxn05778, EC 1.4.1.1, 1.4.1.2, 1.4.1.3, 1.4.1.4, 1.4.1.5, 1.4.1.7, 1.4.1.8, 1.4.1.9, 1.4.1.10, 1.4.1.12, 1.4.1.15, 1.4.1.19, 1.4.1.20
   NADH + NH3 + 2-Oxo acid → H2O + NAD + alpha-Amino acid  (cytosol)

244. rxn05779, EC 1.4.1.1, 1.4.1.2, 1.4.1.3, 1.4.1.4, 1.4.1.5, 1.4.1.7, 1.4.1.8, 1.4.1.9, 1.4.1.10, 1.4.1.12, 1.4.1.15, 1.4.1.19, 1.4.1.20
   NADPH + NH3 + 2-Oxo acid → H2O + NADP + alpha-Amino acid  (cytosol)

245. triacylglycerol acylhydrolase, EC 3.1.1.3, 3.1.1.34, 3.1.1.79
   H2O + Triglyceride → Carboxylic acid + H+ + 1,2-Diacyl-sn-glycerol  (cytosol)

246. 1,2-Diacyl-sn-glycerol acylhydrolase, EC 3.1.1.3
   H2O + 1,2-Diacyl-sn-glycerol → Carboxylic acid + H+ + 2-Glyceride  (cytosol)

247. Glycerol-ester acylhydrolase, EC 3.1.1.23
   H2O + 2-Glyceride → Carboxylic acid + H+ + Glycerol  (cytosol)

248. acyl-[acyl-carrier-protein]:NAD+ oxidoreductase, EC 1.3.1.9
   NADH + H+ + trans-2,3-Dehydroacyl-[acyl-carrier protein] → NAD + Acyl-[acyl-carrier protein]  (cytosol)

249. NADH:ubiquinone oxidoreductase, EC 1.6.5.3
   NADH + H+ + Q → NAD + QH2  (cytosol)

250. Acyl-CoA:beta-D-galactoside 6-acetyltransferase, EC 2.3.1.18
   Acetyl-CoA + beta-D-Galactoside → CoA + 6-Acetyl-beta-D-galactoside  (cytosol)

251. rxn06285, EC 2.1.1.72
   S-Adenosyl-L-methionine + DNA adenine → S-Adenosyl-homocysteine + H+ + DNA 6-methylaminopurine  (cytosol)

252. S-Adenosyl-L-methionine:DNA-cytosine N-methyltransferase, EC 2.1.1.113
   S-Adenosyl-L-methionine + DNA cytosine → S-Adenosyl-homocysteine + H+ + DNA N4-methylcytosine  (cytosol)

253. tRNA-uridine uracilmutase, EC 5.4.99.12
   tRNA uridine → tRNA pseudouridine  (cytosol)

254. alpha-L-fucoside fucohydrolase, EC 3.2.1.51
   H2O + alpha-L-Fucoside → Alcohol + L-Fucose  (cytosol)

255. ADP-D-ribosyl-[dinitrogen reductase] ADPribosylhydrolase, EC 3.2.2.24
   H2O + ADP-D-ribosyl-[dinitrogen reductase] ⇌ ADP-D-ribose + [Dinitrogen reductase]  (cytosol)

256. rxn06394, EC 3.2.1.18
   H2O + GM3 → Neu5Ac + LacCer  (cytosol)

257. 5,10-Methylenetetrahydrofolate:tRNA-UpsiC, EC 2.1.1.74
   5-10-Methylenetetrahydrofolate + FADH2 + tRNA UpsiC → FAD + Tetrahydrofolate + tRNA TpsiC  (cytosol)

258. TMDSf, EC 2.1.1.45
   5-10-Methylenetetrahydrofolate + dUMP + FMNH2 ⇌ FMN + Tetrahydrofolate + dTMP  (cytosol)

259. tRNA-guanine:queuine tRNA-ribosyltransferase, EC 2.4.2.29
   Base Q + tRNA guanine → H+ + Guanine + tRNA queuine  (cytosol)

260. NADH:protein-disulfide oxidoreductase, EC 1.8.1.8
   NAD + Protein dithiol → NADH + H+ + Protein disulfide  (cytosol)

261. NADPH:protein-disulfide oxidoreductase, EC 1.8.1.8
   NADP + Protein dithiol ⇌ NADPH + H+ + Protein disulfide  (cytosol)

262. UDPglucose:poly(glycerol-phosphate) alpha-D-glucosyltransferase, EC 2.4.1.52
   UDP-glucose + (Glycerophosphate)n ⇌ UDP + alpha-D-Glucosylpoly(glycerol phosphate)  (cytosol)

263. S-(2-Hydroxyacyl)glutathione hydrolase, EC 3.1.2.6
   H2O + S-(2-Hydroxyacyl)glutathione → GSH + 2-Hydroxy carboxylate  (cytosol)

264. arsenate reductase, EC 1.20.4.1
   2 GSH + 2 H+ + Arsenate ⇌ H2O + Oxidized glutathione + Arsenite  (cytosol)

265. Aminoacyl-tRNA aminoacylhydrolase, EC 3.1.1.29
   H2O + N-Substituted aminoacyl-tRNA → H+ + tRNA + N-Substituted amino acid  (cytosol)

266. 2'-Deoxyribonucleoside triphosphate:oxydized-thioredoxin, EC 1.17.4.2
   Ribonucleoside triphosphate + trdrd → H2O + 2'-Deoxyribonucleoside triphosphate + trdox  (cytosol)

267. Digalactosyl-diacylglycerol galactohydrolase, EC 3.2.1.22
   H2O + DGDG → Galactose + MGDG  (cytosol)

268. UDP-N-acetyl-D-glucosamine:N-acetyl-D-glucosaminyl diphosphodolichol, EC 2.4.1.141
   UDP-N-acetylglucosamine + N-Acetyl-D-glucosaminyldiphosphodolichol ⇌ UDP + Chitobiosyldiphosphodolichol  (cytosol)

269. rxn06760, EC 3.2.1.18
   H2O + GD1a → Neu5Ac + GM1  (cytosol)

270. D-Galactosyl-N-acetyl-D-galactosaminyl-(N-acetylneuraminyl)-D-, EC 3.2.1.23
   H2O + GM1 → Galactose + GM2  (cytosol)

271. rxn06752, EC 3.2.1.18
   H2O + GM2 → Neu5Ac + GA2  (cytosol)

272. Cyanoglycoside glucohydrolase, EC 3.2.1.21
   H2O + Cyanoglycoside → D-Glucose + Cyanohydrin  (cytosol)

273. rxn06889, EC 1.1.1.1
   cis-3-Chloro-2-propene-1-ol → 2 H+ + cis-3-Chloroallyl aldehyde  (cytosol)

274. rubredoxin:superoxide oxidoreductase, EC 1.15.1.2
   2 H+ + O2- + Reduced rubredoxin ⇌ H2O2 + Oxidized rubredoxin  (cytosol)

275. rxn07056, EC 3.5.1.1, 3.5.1.2, 3.5.1.3, 3.5.1.4, 3.5.1.5, 3.5.1.6, 3.5.1.12, 3.5.1.19, 3.5.1.20, 3.5.1.29, 3.5.1.30, 3.5.1.35, 3.5.1.38, 3.5.1.42, 3.5.1.43, 3.5.1.44
   H2O + Amide → NH3 + Carboxylic acid  (cytosol)

276. rxn07059, EC 3.5.3.5, 3.5.3.6, 3.5.3.9, 3.5.3.12, 3.5.3.13
   NH3 + Amide → H2O + H+ + Amidines  (cytosol)

277. alpha-D-glucuronate:N-acetyl-beta-D-galactosaminyl-(1->4)-beta-D-, EC 2.4.1.226
   UDPglucuronate + N-Acetyl-beta-D-galactosaminyl-(1->4)-beta-D- glucuronosylproteoglycan ⇌ UDP + beta-D-Glucuronosyl-(1->3)-N-acetyl-beta-D-galactosaminyl-(1->4)- beta-D-glucuronosylproteoglycan  (cytosol)

278. rxn07846, EC 4.6.1.-
   2 GTP ⇌ 2 PPi + cdiGMP  (cytosol)

279. 3-oxoacyl-[acyl-carrier-protein] reductase (n-C12:1), EC 1.1.1.100
   NADPH + H+ + 3-oxo-cis-dodec-5-enoyl-[acyl-carrier protein] → NADP + (R)-3-hydroxy-cis-dodec-5-enoyl-[acyl-carrier protein]  (cytosol)

280. 3-oxoacyl-[acyl-carrier-protein] reductase (n-C14:1), EC 1.1.1.100
   NADPH + H+ + 3-oxo-cis-myristol-7-eoyl-[acyl-carrier protein] → NADP + (R)-3-hydroxy-cis-myristol-7-eoyl-[acyl-carrier protein]  (cytosol)

281. 3-oxoacyl-[acyl-carrier-protein] reductase (n-C16:1), EC 1.1.1.100
   NADPH + H+ + 3-oxo-cis-palm-9-eoyl-[acyl-carrier protein] → NADP + (R)-3-hydroxy-cis-palm-9-eoyl-[acyl-carrier protein]  (cytosol)

282. 3-oxoacyl-[acyl-carrier-protein] reductase (n-C18:0), EC 1.1.1.100
   NADPH + H+ + 3-Oxooctadecanoyl-[acyl-carrier protein] → NADP + R-3-Hydroxyoctadecanoyl-acyl-carrierprotein-  (cytosol)

283. 3-oxoacyl-[acyl-carrier-protein] reductase (n-C18:1), EC 1.1.1.100
   NADPH + H+ + 3-oxo-cis-vacc-11-enoyl-[acyl-carrier protein] → NADP + (R)-3-hydroxy-cis-vacc-11-enoyl-[acyl-carrier protein]  (cytosol)

284. 3-oxoacyl-[acyl-carrier-protein] reductase (n-C4:0), EC 1.1.1.100
   NADPH + H+ + Acetoacetyl-ACP → NADP + (R)-3-Hydroxyacyl-[acyl-carrier protein]  (cytosol)

285. Biotin synthase, EC 2.8.1.6
   S-Adenosyl-L-methionine + S + Dethiobiotin → L-Methionine + H+ + BIOT + 5'-Deoxyadenosine  (cytosol)

286. diacylglycerol kinase (n-C12:0), EC 2.7.1.107
   ATP + 1,2-Diacyl-sn-glycerol didodecanoyl → ADP + 1,2-didodecanoyl-sn-glycerol 3-phosphate  (cytosol)

287. diacylglycerol kinase (n-C14:0), EC 2.7.1.107
   ATP + 1,2-Diacyl-sn-glycerol ditetradecanoyl → ADP + 1,2-ditetradecanoyl-sn-glycerol 3-phosphate  (cytosol)

288. diacylglycerol kinase (n-C14:1), EC 2.7.1.107
   ATP + 1,2-Diacyl-sn-glycerol ditetradec-7-enoyl → ADP + 1,2-ditetradec-7-enoyl-sn-glycerol 3-phosphate  (cytosol)

289. diacylglycerol kinase (n-C16:0), EC 2.7.1.107
   ATP + 1,2-Diacyl-sn-glycerol dihexadecanoyl → ADP + 1,2-dihexadecanoyl-sn-glycerol 3-phosphate  (cytosol)

290. diacylglycerol kinase (n-C16:1), EC 2.7.1.107
   ATP + 1,2-Diacyl-sn-glycerol dihexadec-9-enoyl → ADP + 1,2-dihexadec-9-enoyl-sn-glycerol 3-phosphate  (cytosol)

291. diacylglycerol kinase (n-C18:0), EC 2.7.1.107
   ATP + 1,2-Diacyl-sn-glycerol dioctadecanoyl → ADP + 1,2-dioctadecanoyl-sn-glycerol 3-phosphate  (cytosol)

292. diacylglycerol kinase (n-C18:1), EC 2.7.1.107
   ATP + 1,2-Diacyl-sn-glycerol dioctadec-11-enoyl → ADP + 1,2-dioctadec-11-enoyl-sn-glycerol 3-phosphate  (cytosol)

293. enoyl-[acyl-carrier-protein] reductase (NADH) (n-C12:1), EC 1.3.1.9
   NADH + H+ + trans-3-cis-5-dodecenoyl-[acyl-carrier protein] → NAD + cis-dodec-5-enoyl-[acyl-carrier protein]  (cytosol)

294. enoyl-[acyl-carrier-protein] reductase (NADH) (n-C14:1), EC 1.3.1.9
   NADH + H+ + trans-3-cis-7-myristoleoyl-[acyl-carrier protein] → NAD + Tetradecenoyl-ACP  (cytosol)

295. enoyl-[acyl-carrier-protein] reductase (NADH) (n-C16:1), EC 1.3.1.9
   NADH + H+ + trans-3-cis-9-palmitoleoyl-[acyl-carrier protein] → NAD + Hexadecenoyl-ACP  (cytosol)

296. enoyl-[acyl-carrier-protein] reductase (NADH) (n-C18:0), EC 1.3.1.9
   NADH + H+ + trans-octadec-2-enoyl-[acyl-carrier protein] → NAD + Octadecanoyl-ACP  (cytosol)

297. enoyl-[acyl-carrier-protein] reductase (NADH) (n-C18:1), EC 1.3.1.9
   NADH + H+ + trans-3-cis-11-vacceoyl-[acyl-carrier protein] → NAD + Octadecenoyl-ACP  (cytosol)

298. fatty-acid-CoA ligase (decanoate transport via vectoral Co-A coupling), EC 6.2.1.3
   ATP + CoA + H+ + Decanoate → PPi + AMP + Decanoyl-CoA  (cytosol)

299. fatty-acid-CoA ligase (hexanoate transport via vectoral Co-A coupling), EC 6.2.1.3
   ATP + CoA + H+ + Hexanoate → PPi + AMP + Hexanoyl-CoA  (cytosol)

300. fatty-acid-CoA ligase (octanoate transport via vectoral Co-A coupling), EC 6.2.1.3
   ATP + CoA + H+ + octanoate → PPi + AMP + Octanoyl-CoA  (cytosol)

301. Glycerophosphodiester phosphodiesterase (Glycerophosphoserine), EC 3.1.4.46
   H2O + Glycerophosphoserine → L-Serine + Glycerol-3-phosphate  (cytosol)

302. Phosphatidylserine syntase (Ecoli), EC 2.7.8.8
   L-Serine + CDP-diacylglycerol → CMP + phosphatidylserine (Ecoli)  (cytosol)

303. Phosphatidylserine decarboxylase (Ecoli), EC 4.1.1.65
   H+ + phosphatidylserine (Ecoli) → CO2 + Phosphatidylethanolamine (Ecoli)  (cytosol)

304. heptosyltransferase IV (LPS core synthesis), EC 2.4.1.56
   ADP-L-glycero-D-manno-heptose + glucosyl-glucosyl-galactosyl-glucosyl-inner core oligosaccharide lipid A ⇌ ADP + core oligosaccharide lipid A  (cytosol)

305. Lysophospholipase L1 (2-acylglycerophosphoethanolamine, n-C12:0) (periplasm), EC 3.1.1.5
   H2O + 1-Acyl-sn-glycero-3-phosphoethanolamine dodecanoyl → H+ + Glycerophosphoethanolamine + ddca  (cytosol)

306. Lysophospholipase L1 (2-acylglycerophosphoethanolamine, n-C14:0) (periplasm), EC 3.1.1.5
   H2O + 1-Acyl-sn-glycero-3-phosphoethanolamine tetradecanoyl → H+ + Glycerophosphoethanolamine + Myristic acid  (cytosol)

307. Lysophospholipase L1 (2-acylglycerophosphoethanolamine, n-C14:1) (periplasm), EC 3.1.1.5
   H2O + 1-Acyl-sn-glycero-3-phosphoethanolamine tetradec-7-enoyl → H+ + Glycerophosphoethanolamine + tetradecenoate  (cytosol)

308. Lysophospholipase L1 (2-acylglycerophosphoethanolamine, n-C16:0) (periplasm), EC 3.1.1.5
   H2O + 1-Acyl-sn-glycero-3-phosphoethanolamine hexadecanoyl → H+ + Palmitate + Glycerophosphoethanolamine  (cytosol)

309. Lysophospholipase L1 (2-acylglycerophosphoethanolamine, n-C16:1) (periplasm), EC 3.1.1.5
   H2O + 1-Acyl-sn-glycero-3-phosphoethanolamine hexadec-9-enoyl → H+ + Glycerophosphoethanolamine + hexadecenoate  (cytosol)

310. Lysophospholipase L1 (2-acylglycerophosphoethanolamine, n-C18:0) (periplasm), EC 3.1.1.5
   H2O + H+ + L-2-Lysophosphatidylethanolamine → Glycerophosphoethanolamine + ocdca  (cytosol)

311. Lysophospholipase L1 (2-acylglycerophosphoethanolamine, n-C18:1) (periplasm), EC 3.1.1.5
   H2O + L-2-Lysophosphatidylethanolamine → H+ + Glycerophosphoethanolamine + octadecenoate  (cytosol)

312. Lysophospholipase L1 (2-acylglycerophosphoglycerol, n-C12:0) (periplasm), EC 3.1.1.5
   H2O + 1-Acyl-sn-glycero-3-phosphoglycerol dodecanoyl → H+ + ddca + Glycerophosphoglycerol  (cytosol)

313. Glycerophosphodiester phosphodiesterase (Glycerophosphoglycerol), EC 3.1.4.46
   H2O + Glycerophosphoglycerol → Glycerol-3-phosphate + Glycerol  (cytosol)

314. Lysophospholipase L1 (2-acylglycerophosphoglycerol, n-C14:0) (periplasm), EC 3.1.1.5
   H2O + 1-Acyl-sn-glycero-3-phosphoglycerol tetradecanoyl → H+ + Glycerophosphoglycerol + Myristic acid  (cytosol)

315. Lysophospholipase L1 (2-acylglycerophosphoglycerol, n-C14:1) (periplasm), EC 3.1.1.5
   H2O + 1-Acyl-sn-glycero-3-phosphoglycerol tetradec-7-enoyl → H+ + Glycerophosphoglycerol + tetradecenoate  (cytosol)

316. Lysophospholipase L1 (2-acylglycerophosphoglycerol, n-C16:0) (periplasm), EC 3.1.1.5
   H2O + 1-Acyl-sn-glycero-3-phosphoglycerol hexadecanoyl → H+ + Palmitate + Glycerophosphoglycerol  (cytosol)

317. Lysophospholipase L1 (2-acylglycerophosphoglycerol, n-C16:1) (periplasm), EC 3.1.1.5
   H2O + 1-Acyl-sn-glycero-3-phosphoglycerol hexadec-9-enoyl → H+ + Glycerophosphoglycerol + hexadecenoate  (cytosol)

318. Lysophospholipase L1 (2-acylglycerophosphoglycerol, n-C18:0) (periplasm), EC 3.1.1.5
   H2O + 1-Acyl-sn-glycero-3-phosphoglycerol octadecanoyl → H+ + ocdca + Glycerophosphoglycerol  (cytosol)

319. Lysophospholipase L1 (2-acylglycerophosphoglycerol, n-C18:1) (periplasm), EC 3.1.1.5
   H2O + 1-Acyl-sn-glycero-3-phosphoglycerol octadec-11-enoyl → H+ + Glycerophosphoglycerol + octadecenoate  (cytosol)

320. Lysophospholipase L2 (2-acylglycerophosphotidate, n-C12:0), EC 3.1.1.5
   H2O + 2-dodecanoyl-sn-glycerol 3-phosphate → H+ + Glycerol-3-phosphate + ddca  (cytosol)

321. Lysophospholipase L2 (2-acylglycerophosphotidate, n-C14:0), EC 3.1.1.5
   H2O + 2-tetradecanoyl-sn-glycerol 3-phosphate → H+ + Glycerol-3-phosphate + Myristic acid  (cytosol)

322. Lysophospholipase L2 (2-acylglycerophosphotidate, n-C14:1), EC 3.1.1.5
   H2O + 2-tetradec-7-enoyl-sn-glycerol 3-phosphate → H+ + Glycerol-3-phosphate + tetradecenoate  (cytosol)

323. Lysophospholipase L2 (2-acylglycerophosphotidate, n-C16:0), EC 3.1.1.5
   H2O + 2-hexadecanoyl-sn-glycerol 3-phosphate → H+ + Glycerol-3-phosphate + Palmitate  (cytosol)

324. Lysophospholipase L2 (2-acylglycerophosphotidate, n-C16:1), EC 3.1.1.5
   H2O + 2-hexadec-9-enoyl-sn-glycerol 3-phosphate → H+ + Glycerol-3-phosphate + hexadecenoate  (cytosol)

325. Lysophospholipase L2 (2-acylglycerophosphotidate, n-C18:0), EC 3.1.1.5
   H2O + 2-octadecanoyl-sn-glycerol 3-phosphate → H+ + Glycerol-3-phosphate + ocdca  (cytosol)

326. Lysophospholipase L2 (2-acylglycerophosphotidate, n-C18:1), EC 3.1.1.5
   H2O + 2-octadec-11-enoyl-sn-glycerol 3-phosphate → H+ + Glycerol-3-phosphate + octadecenoate  (cytosol)

327. Lysophospholipase L2 (2-acylglycerophosphoethanolamine, n-C12:0), EC 3.1.1.5
   H2O + 2-Acyl-sn-glycero-3-phosphoethanolamine dodecanoyl → H+ + Glycerophosphoethanolamine + ddca  (cytosol)

328. Lysophospholipase L2 (2-acylglycerophosphoethanolamine, n-C14:0), EC 3.1.1.5
   H2O + 2-Acyl-sn-glycero-3-phosphoethanolamine tetradecanoyl → H+ + Glycerophosphoethanolamine + Myristic acid  (cytosol)

329. Lysophospholipase L2 (2-acylglycerophosphoethanolamine, n-C14:1), EC 3.1.1.5
   H2O + 2-Acyl-sn-glycero-3-phosphoethanolamine tetradec-7-enoyl → H+ + Glycerophosphoethanolamine + tetradecenoate  (cytosol)

330. Lysophospholipase L2 (2-acylglycerophosphoethanolamine, n-C16:0), EC 3.1.1.5
   H2O + 2-Acyl-sn-glycero-3-phosphoethanolamine (n-C16:0) → H+ + Palmitate + Glycerophosphoethanolamine  (cytosol)

331. Lysophospholipase L2 (2-acylglycerophosphoethanolamine, n-C16:1), EC 3.1.1.5
   H2O + 2-Acyl-sn-glycero-3-phosphoethanolamine hexadec-9-enoyl → H+ + Glycerophosphoethanolamine + hexadecenoate  (cytosol)

332. Lysophospholipase L2 (2-acylglycerophosphoethanolamine, n-C18:0), EC 3.1.1.5
   H2O + 2-Acyl-sn-glycero-3-phosphoethanolamine (n-C18:0) → H+ + Glycerophosphoethanolamine + ocdca  (cytosol)

333. Lysophospholipase L2 (2-acylglycerophosphoethanolamine, n-C18:1), EC 3.1.1.5
   H2O + 2-Acyl-sn-glycero-3-phosphoethanolamine octadec-11-enoyl → H+ + Glycerophosphoethanolamine + octadecenoate  (cytosol)

334. Lysophospholipase L2 (2-acylglycerophosphoglycerol, n-C12:0), EC 3.1.1.5
   H2O + 2-Acyl-sn-glycero-3-phosphoglycerol dodecanoyl → H+ + ddca + Glycerophosphoglycerol  (cytosol)

335. Lysophospholipase L2 (2-acylglycerophosphoglycerol, n-C14:0), EC 3.1.1.5
   H2O + 2-Acyl-sn-glycero-3-phosphoglycerol tetradecanoyl → H+ + Glycerophosphoglycerol + Myristic acid  (cytosol)

336. Lysophospholipase L2 (2-acylglycerophosphoglycerol, n-C14:1), EC 3.1.1.5
   H2O + 2-Acyl-sn-glycero-3-phosphoglycerol tetradec-7-enoyl → H+ + Glycerophosphoglycerol + tetradecenoate  (cytosol)

337. Lysophospholipase L2 (2-acylglycerophosphoglycerol, n-C16:0), EC 3.1.1.5
   H2O + 2-Acyl-sn-glycero-3-phosphoglycerol hexadecanoyl → H+ + Palmitate + Glycerophosphoglycerol  (cytosol)

338. Lysophospholipase L2 (2-acylglycerophosphoglycerol, n-C16:1), EC 3.1.1.5
   H2O + 2-Acyl-sn-glycero-3-phosphoglycerol hexadec-9-enoyl → H+ + Glycerophosphoglycerol + hexadecenoate  (cytosol)

339. Lysophospholipase L2 (2-acylglycerophosphoglycerol, n-C18:0), EC 3.1.1.5
   H2O + 2-Acyl-sn-glycero-3-phosphoglycerol octadecanoyl → H+ + ocdca + Glycerophosphoglycerol  (cytosol)

340. Lysophospholipase L2 (2-acylglycerophosphoglycerol, n-C18:1), EC 3.1.1.5
   H2O + 2-Acyl-sn-glycero-3-phosphoglycerol octadec-11-enoyl → H+ + Glycerophosphoglycerol + octadecenoate  (cytosol)

341. Lysyl-tRNA synthetase, EC 6.1.1.6
   ATP + L-Lysine + H+ + tRNA(Lys) → PPi + AMP + L-Lysine-tRNA (Lys)  (cytosol)

342. murein L,D-carboxypeptidase (murein5px4p) (periplasm), EC 3.4.17.13
   H2O + two disacharide linked murein units, pentapeptide crosslinked tetrapeptide (A2pm->D-ala) (middle of chain) ⇌ Ala-Ala + two disacharide linked murein units, tripeptide crosslinked tetrapeptide (A2pm->D-ala) (middle of chain)  (cytosol)

343. murein L,D-carboxypeptidase (murein5p5p) (periplasm), EC 3.4.17.13
   H2O + two linked disacharide pentapeptide murein units (uncrosslinked, middle of chain) ⇌ Ala-Ala + two linked disacharide pentapeptide and tripeptide murein units (uncrosslinked, middle of chain)  (cytosol)

344. 5'-nucleotidase (dIMP), EC 3.1.3.5
   H2O + dIMP → Phosphate + H+ + Deoxyinosine  (cytosol)

345. Nucleoside triphosphate tripolyhydrolase, EC 3.1.5.1
   H2O + GTP → H+ + Guanosine + Triphosphate  (cytosol)

346. polyphosphate kinase, EC 2.7.4.1
   ATP + Phosphate + H+ ⇌ ADP + PPi  (cytosol)

347. Sulfate adenyltransferase, EC 2.7.7.4
   H2O + ATP + GTP + Sulfate → Phosphate + PPi + GDP + APS  (cytosol)

348. UDP-N-acetyl-D-glucosamine pyrophosphohydrolase (periplasm), EC 3.6.1.45
   H2O + UDP-N-acetylglucosamine → UMP + N-Acetyl-D-glucosamine1-phosphate  (cytosol)

349. UDPgalactose pyrophosphohydrolase, EC 3.6.1.45
   H2O + UDP-galactose → UMP + D-Galactose 1-phosphate  (cytosol)

350. UDP-D-glucuronate pyrophosphohydrolase (periplasm), EC 3.6.1.45
   H2O + UDPglucuronate → UMP + D-Glucuronate 1-phosphate  (cytosol)

351. 1,4-alpha-glucan branching enzyme, EC 2.4.1.18
   Amylose ⇌ Glycogen  (cytosol)

352. cpd00155 phosphorylase, EC 2.4.1.1
   Phosphate + H+ + Glycogen ⇌ Glucose-1-phosphate + glycogen(n-1)  (cytosol)

353. glycogen phosphorylase, EC 2.4.1.1
   Phosphate + H+ + branching glycogen ⇌ Glucose-1-phosphate + glycogen(n-1)branch  (cytosol)

354. glycogen synthase (ADPGlc), EC 2.4.1.21
   ADPglucose + glycogen(n-1) ⇌ ADP + Glycogen  (cytosol)

355. 1,4-alpha-glucan branching enzyme (glycogen -> bglycogen), EC 2.4.1.18
   Glycogen ⇌ branching glycogen  (cytosol)

356. glutamate-5-semialdehyde dehydrogenase, EC 1.2.1.41
   NADH + L-Glutamyl 5-phosphate ⇌ NAD + Phosphate + L-Glutamate5-semialdehyde  (cytosol)

357. fatty-acid--CoA ligase (n-C26:0), peroxisomal, EC 6.2.1.3
   ATP + CoA + H+ + hexacosanoate → PPi + AMP + Hexacosanoyl-CoA  (cytosol)

358. fatty-acid--CoA ligase (n-C24:0), peroxisomal, EC 6.2.1.3
   ATP + CoA + H+ + tetracosanoate → PPi + AMP + Lignoceroyl-CoA  (cytosol)

359. fatty-acid--CoA ligase (octadecynoate), EC 6.2.1.3
   ATP + CoA + H+ + octadecynoate → PPi + AMP + Octadecynoyl-CoA  (cytosol)

360. biotin synthase, EC 2.8.1.6
   S + Dethiobiotin → 2 H+ + BIOT  (cytosol)

361. ATP adenylyltransferase, EC 2.7.7.53
   GDP + GTP ⇌ Phosphate + H+ + GppppG  (cytosol)

362. ATP adenylyltransferase, EC 2.7.7.53
   Phosphate + H+ + P1-(5'-adenosyl),P4-(5'-guanosyl) tetraphosphate → ADP + GTP  (cytosol)

363. 4-amino-5-hydroxymethyl-2-methylpyrimidine synthetase
   AIR → Phosphate + Glycolaldehyde + Toxopyrimidine  (cytosol)

364. cytosine 5-methyltransferase, EC 2.1.1.37
   S-Adenosyl-L-methionine + Cytosine → S-Adenosyl-homocysteine + H+ + 5-Methylcytosine  (cytosol)

365. dihydroxy-acid dehydratase (2,3-dihydroxy-3-methylpentanoate), EC 4.2.1.9
   2,3-Dihydroxy-3-methylvalerate → H2O + (R)-2-Oxo-3-methylpentanoate  (cytosol)

366. Spermidine acetyltransferase (spermine), EC 2.3.1.57
   2 Acetyl-CoA + Spermine → 2 CoA + 2 H+ + N1,N12-Diacetylspermine  (cytosol)

367. alpha-amylase, EC 3.2.1.1
   Starch ⇌ Dextrin  (cytosol)

368. alpha-N-arabinofuranosidase, EC 3.2.1.55
   2 H2O + Arabinan ⇌ 3 L-Arabinose  (cytosol)

369. xylan 1,4-beta-xylosidase, EC 3.2.1.37
   H2O + 1,4-beta-D-Xylan ⇌ Xylose  (cytosol)

370. fatty-acid--CoA ligase (Iso-C16:1), EC 6.2.1.3
   ATP + CoA + Fatty acid (Iso-C16:1) → PPi + AMP + Iso-C16:1 CoA  (cytosol)

371. fatty-acid--CoA ligase (anteiso-C17:1), EC 6.2.1.3
   ATP + CoA + Fatty acid (Anteiso-C17:1) → PPi + AMP + Anteiso-C17:1 CoA  (cytosol)

372. fatty-acid--CoA ligase (Iso-C17:1), EC 6.2.1.3
   ATP + CoA + Fatty acid (Iso-C17:1) → PPi + AMP + Iso-C17:1 CoA  (cytosol)

373. dCMP deaminase (CMP), EC 3.5.4.12
   H2O + CMP + H+ → NH3 + UMP  (cytosol)

374. NAD kinase (GTP), EC 2.7.1.23
   NAD + GTP → NADP + GDP  (cytosol)

375. NAD kinase (dGTP), EC 2.7.1.23
   NAD + dGTP → NADP + dGDP  (cytosol)

376. NAD kinase (dTTP), EC 2.7.1.23
   NAD + TTP → NADP + dTDP  (cytosol)

377. cob(I)alamin adenosyltransferase, EC 2.5.1.17
   H2O + ATP + Cbl ⇌ Phosphate + PPi + Calomide  (cytosol)

378. CDP-glycerol:poly(glycerophosphate) glycerophosphotransferase, EC 2.7.8.12
   45 CDPglycerol + N-Acetyl-beta-D-mannosaminyl-1,4-N-acetyl-D- glucosaminyldiphosphoundecaprenol → 45 CMP + Prenol-45n teichoic acid  (cytosol)

379. Poly(glycerol-phosphate) alpha-glucosyltransferase, EC 2.4.1.52
   45 UDP-glucose + Prenol-45n teichoic acid → 45 UDP + Prenol-45n teichoic acid-glucose substituted  (cytosol)

380. Teichoic acid (unsubstituted) export, EC 3.6.3.40
   Prenol-45n teichoic acid + Peptidoglycan polymer (n-1 subunits) → Undecaprenylphosphate + glycerol teichoic acid (n=45), linked, unsubstituted  (cytosol)

381. Teichoic acid (D-alanine substituted) export, EC 3.6.3.40
   Prenol-45n teichoic acid-alanine substituted + Peptidoglycan polymer (n-1 subunits) → Undecaprenylphosphate + glycerol teichoic acid (n=45), linked, D-ala substituted  (cytosol)

382. isoheptadecanoyl-phosphatidylserine decarboxylase, EC 4.1.1.65
   CO2 + Diisoheptadecanoylphosphatidylethanolamine → 2 H+ + Diisoheptadecanoylphosphatidylserine  (cytosol)

383. anteisoheptadecanoyl-phosphatidylserine decarboxylase, EC 4.1.1.65
   CO2 + Dianteisoheptadecanoylphosphatidylethanolamine → 2 H+ + Dianteisoheptadecanoylphosphatidylserine  (cytosol)

384. isotetradecanoyl-phosphatidylserine decarboxylase, EC 4.1.1.65
   CO2 + Diisotetradecanoylphosphatidylethanolamine → 2 H+ + Diisotetradecanoylphosphatidylserine  (cytosol)

385. isopentadecanoyl-phosphatidylserine decarboxylase, EC 4.1.1.65
   CO2 + Diisopentadecanoylphosphatidylethanolamine → 2 H+ + Diisopentadecanoylphosphatidylserine  (cytosol)

386. anteisopentadecanoyl-phosphatidylserine decarboxylase, EC 4.1.1.65
   CO2 + Dianteisopentadecanoylphosphatidylethanolamine → 2 H+ + Dianteisopentadecanoylphosphatidylserine  (cytosol)

387. isohexadecanoyl-phosphatidylserine decarboxylase, EC 4.1.1.65
   CO2 + Diisohexadecanoylphosphatidylethanolamine → 2 H+ + Diisohexadecanoylphosphatidylserine  (cytosol)

388. isoheptadecanoyl-Diacylglycerol kinase, EC 2.7.1.107
   ATP + 1,2-Diisoheptadecanoyl-sn-glycerol → ADP + 1,2-diisoheptadecanoyl-sn-glycerol 3-phosphate  (cytosol)

389. anteisoheptadecanoyl-Diacylglycerol kinase, EC 2.7.1.107
   ATP + 1,2-Dianteisoheptadecanoyl-sn-glycerol → ADP + 1,2-dianteisoheptadecanoyl-sn-glycerol 3-phosphate  (cytosol)

390. isotetradecanoyl-Diacylglycerol kinase, EC 2.7.1.107
   ATP + 1,2-Diisotetradecanoyl-sn-glycerol → ADP + 1,2-diisotetradecanoyl-sn-glycerol 3-phosphate  (cytosol)

391. isopentadecanoyl-Diacylglycerol kinase, EC 2.7.1.107
   ATP + 1,2-Diisopentadecanoyl-sn-glycerol → ADP + 1,2-diisopentadecanoyl-sn-glycerol 3-phosphate  (cytosol)

392. anteisopentadecanoyl-Diacylglycerol kinase, EC 2.7.1.107
   ATP + 1,2-Dianteisopentadecanoyl-sn-glycerol → ADP + 1,2-dianteisopentadecanoyl-sn-glycerol 3-phosphate  (cytosol)

393. isohexadecanoyl-Diacylglycerol kinase, EC 2.7.1.107
   ATP + 1,2-Diisohexadecanoyl-sn-glycerol → ADP + 1,2-diisohexadecanoyl-sn-glycerol 3-phosphate  (cytosol)

394. palmitoyl-lipoteichoic acid synthesis (n=24), linked, unsubstituted, EC 2.7.8.12
   24 CDPglycerol + Diglucosyl-1,2 dipalmitoylglycerol → 24 CMP + Palmitoyllipoteichoic acid (n=24), linked, unsubstituted  (cytosol)

395. palmitoyl-lipoteichoic acid synthesis (n=24), linked, glucose substituted, EC 2.4.1.52
   24 UDP-glucose + Palmitoyllipoteichoic acid (n=24), linked, unsubstituted → 24 UDP + Palmitoyllipoteichoic acid (n=24), linked, glucose substituted  (cytosol)

396. myristoyl-lipoteichoic acid synthesis (n=24), linked, unsubstituted, EC 2.7.8.12
   24 CDPglycerol + Diglucosyl-1,2 dimyristoylglycerol → 24 CMP + Myristoyllipoteichoic acid (n=24), linked, unsubstituted  (cytosol)

397. myristoyl-lipoteichoic acid synthesis (n=24), linked, glucose substituted, EC 2.4.1.52
   24 UDP-glucose + Myristoyllipoteichoic acid (n=24), linked, unsubstituted → 24 UDP + Myristoyllipoteichoic acid (n=24), linked, glucose substituted  (cytosol)

398. stearoyl-lipoteichoic acid synthesis (n=24), linked, unsubstituted, EC 2.7.8.12
   24 CDPglycerol + Diglucosyl-1,2 distearoylglycerol → 24 CMP + Stearoyllipoteichoic acid (n=24), linked, unsubstituted  (cytosol)

399. stearoyl-lipoteichoic acid synthesis (n=24), linked, glucose substituted, EC 2.4.1.52
   24 UDP-glucose + Stearoyllipoteichoic acid (n=24), linked, unsubstituted → 24 UDP + Stearoyllipoteichoic acid (n=24), linked, glucose substituted  (cytosol)

400. isoheptadecanoyl-lipoteichoic acid synthesis (n=24), linked, unsubstituted, EC 2.7.8.12
   24 CDPglycerol + Diglucosyl-1,2 diisoheptadecanoylglycerol → 24 CMP + Isoheptadecanoyllipoteichoic acid (n=24), linked, unsubstituted  (cytosol)

401. isoheptadecanoyl-lipoteichoic acid synthesis (n=24), linked, glucose substituted, EC 2.4.1.52
   24 UDP-glucose + Isoheptadecanoyllipoteichoic acid (n=24), linked, unsubstituted → 24 UDP + Isoheptadecanoyllipoteichoic acid (n=24), linked, glucose substituted  (cytosol)

402. anteisoheptadecanoyl-lipoteichoic acid synthesis (n=24), linked, unsubstituted, EC 2.7.8.12
   24 CDPglycerol + Diglucosyl-1,2 dianteisoheptadecanoylglycerol → 24 CMP + Anteisoheptadecanoyllipoteichoic acid (n=24), linked, unsubstituted  (cytosol)

403. anteisoheptadecanoyl-lipoteichoic acid synthesis (n=24), linked, glucose substituted, EC 2.4.1.52
   24 UDP-glucose + Anteisoheptadecanoyllipoteichoic acid (n=24), linked, unsubstituted → 24 UDP + Anteisoheptadecanoyllipoteichoic acid (n=24), linked, glucose substituted  (cytosol)

404. isotetradecanoyl-lipoteichoic acid synthesis (n=24), linked, unsubstituted, EC 2.7.8.12
   24 CDPglycerol + Diglucosyl-1,2 diisotetradecanoylglycerol → 24 CMP + Isotetradecanoyllipoteichoic acid (n=24), linked, unsubstituted  (cytosol)

405. isotetradecanoyl-lipoteichoic acid synthesis (n=24), linked, glucose substituted, EC 2.4.1.52
   24 UDP-glucose + Isotetradecanoyllipoteichoic acid (n=24), linked, unsubstituted → 24 UDP + Isotetradecanoyllipoteichoic acid (n=24), linked, glucose substituted  (cytosol)

406. isopentadecanoyl-lipoteichoic acid synthesis (n=24), linked, unsubstituted, EC 2.7.8.12
   24 CDPglycerol + Diglucosyl-1,2 diisopentadecanoylglycerol → 24 CMP + Isopentadecanoyllipoteichoic acid (n=24), linked, unsubstituted  (cytosol)

407. isopentadecanoyl-lipoteichoic acid synthesis (n=24), linked, glucose substituted, EC 2.4.1.52
   24 UDP-glucose + Isopentadecanoyllipoteichoic acid (n=24), linked, unsubstituted → 24 UDP + Isopentadecanoyllipoteichoic acid (n=24), linked, glucose substituted  (cytosol)

408. anteisopentadecanoyl-lipoteichoic acid synthesis (n=24), linked, unsubstituted, EC 2.7.8.12
   24 CDPglycerol + Diglucosyl-1,2 dianteisopentadecanoylglycerol → 24 CMP + Anteisopentadecanoyllipoteichoic acid (n=24), linked, unsubstituted  (cytosol)

409. anteisopentadecanoyl-lipoteichoic acid synthesis (n=24), linked, glucose substituted, EC 2.4.1.52
   24 UDP-glucose + Anteisopentadecanoyllipoteichoic acid (n=24), linked, unsubstituted → 24 UDP + Anteisopentadecanoyllipoteichoic acid (n=24), linked, glucose substituted  (cytosol)

410. isohexadecanoyl-lipoteichoic acid synthesis (n=24), linked, unsubstituted, EC 2.7.8.12
   24 CDPglycerol + Diglucosyl-1,2 diisohexadecanoylglycerol → 24 CMP + Isohexadecanoyllipoteichoic acid (n=24), linked, unsubstituted  (cytosol)

411. isohexadecanoyl-lipoteichoic acid synthesis (n=24), linked, glucose substituted, EC 2.4.1.52
   24 UDP-glucose + Isohexadecanoyllipoteichoic acid (n=24), linked, unsubstituted → 24 UDP + Isohexadecanoyllipoteichoic acid (n=24), linked, glucose substituted  (cytosol)

412. fatty-acid--CoA ligase (Iso-C14:0), EC 6.2.1.3
   ATP + CoA + H+ + fa1 → PPi + AMP + Iso-C14:0 CoA  (cytosol)

413. fatty-acid--CoA ligase (anteiso-C15:0), EC 6.2.1.3
   ATP + CoA + H+ + fa4 → PPi + AMP + Anteiso-C15:0 CoA  (cytosol)

414. fatty-acid--CoA ligase (Iso-C15:0), EC 6.2.1.3
   ATP + CoA + H+ + fa3 → PPi + AMP + Iso-C15:0 CoA  (cytosol)

415. fatty-acid--CoA ligase (Iso-C16:0), EC 6.2.1.3
   ATP + CoA + H+ + fa6 → PPi + AMP + Iso-C16:0 CoA  (cytosol)

416. fatty-acid--CoA ligase (anteiso-C17:0), EC 6.2.1.3
   ATP + CoA + H+ + fa12 → PPi + AMP + Anteiso-C17:0 CoA  (cytosol)

417. fatty-acid--CoA ligase (Iso-C17:0), EC 6.2.1.3
   ATP + CoA + H+ + fa11 → PPi + AMP + Iso-C17:0 CoA  (cytosol)

418. S-Adenosyl-L-methionine:tRNA (guanine-N1-)-methyltransferase, EC 2.1.1.31
   S-Adenosyl-L-methionine + tRNA guanine → S-Adenosyl-homocysteine + H+ + tRNA containing N1-methylguanine  (cytosol)

419. S-Adenosyl-L-methionine:tRNA (guanine-N7-)-methyltransferase, EC 2.1.1.33
   S-Adenosyl-L-methionine + tRNA guanine → S-Adenosyl-homocysteine + tRNA containing N7-methylguanine  (cytosol)

420. S-Adenosyl-L-methionine:tRNA (guanosine-2'-O-)-methyltransferase, EC 2.1.1.34
   S-Adenosyl-L-methionine + tRNA guanine → S-Adenosyl-homocysteine + H+ + tRNA containing 2'-O-methylguanosine  (cytosol)

421. rxn11599, EC 3.5.2.6
   H2O + Penicillin G → H+ + Benzylpenicilloic acid  (cytosol)

422. Acetyl-CoA:histone acetyltransferase, EC 2.3.1.48
   Acetyl-CoA + Histone-L-lysine → CoA + Acetylhistone  (cytosol)

423. ferrochelatase
   Fe2+ + Protoporphyrin ⇌ Heme + 2 H+  (cytosol)

424. adenine phosphoribosyltransferase, EC 2.4.2.7
   PPi + AICAR ⇌ PRPP + C04051  (cytosol)

425. 3-Hydroxybutyryl-CoA-hydratase
   H2O + Crotonyl-CoA ⇌ 3-Hydroxybutyryl-CoA  (cytosol)

426. 3-Hydroxybutyryl-CoA-reductase
   NAD + 3-Hydroxybutyryl-CoA ⇌ NADH + H+ + Acetoacetyl-CoA  (cytosol)

427. ferredoxin-NADP reductase, EC 1.18.1.2
   NADP + H+ + ferrodoxin (reduced form 4:2) ⇌ NADPH + ferrodoxin (oxidized form 4:2)  (cytosol)

428. proline oxidase, EC 1.5.1.2
   L-Proline + Ubiquinone-8 → H+ + 1-Pyrroline-5-carboxylate + Ubiquinol-8  (cytosol)

429. Spermidine dehydrogenase
   4-Aminobutanal + 1,3-Propanediamine + FADH2 → H2O + FAD + Spermidine  (cytosol)

430. Spermidine acetyltransferase (N8), EC 2.3.1.57
   Acetyl-CoA + Spermidine → CoA + H+ + N8-Acetylspermidine  (cytosol)

431. Peptidoglycan subunit synthesis
   2 Undecaprenyl-diphospho-N-acetylmuramoyl--N-acetylglucosamine-L-ala-D-glu-meso-2-6-diaminopimeloyl-D-ala-D-ala → 2 H+ + 2 Bactoprenyl diphosphate + two linked disacharide pentapeptide murein units (uncrosslinked, middle of chain)  (cytosol)

432. ATP:N-acetyl-D-hexosamine 1-phosphotransferase, EC 2.7.1.162
   ATP + N-Acetyl-D-hexosamine ⇌ ADP + N-Acetyl-alpha-D-hexosamine 1-phosphate  (cytosol)

433. [enzyme]-S-sulfanylcysteine:tRNA-uridine sulfurtransferase(ATP-hydrolysing), EC 2.8.1.4
   ATP + tRNA uridine + C15812 ⇌ PPi + AMP + C15811 + tRNA containing s2U  (cytosol)

434. acetyl-CoA:phosphinothricin N-acetyltransferase, EC 2.3.1.183
   Acetyl-CoA + Phosphinothricin ⇌ CoA + N-Acetylphinothricin  (cytosol)

435. biotin-carboxyl-carrier-protein:carbon-dioxide ligase (ADP-forming), EC 6.3.4.14
   ATP + H2CO3 + Holo-[carboxylase] ⇌ ADP + Phosphate + H+ + Carboxybiotin-carboxyl-carrier protein  (cytosol)

436. Acetyl-CoA:carbon-dioxide ligase (ADP-forming), EC 6.4.1.2
   Acetyl-CoA + Carboxybiotin-carboxyl-carrier protein → Malonyl-CoA + Holo-[carboxylase]  (cytosol)